# Butanoate metabolism - Enterococcus montenegrensis
KEGG pathway ems00650
Organism: Enterococcus montenegrensis (Prokaryotes > Bacteria > Bacilli > Enterococcus)
Projected from a reference pathway through KEGG orthologs, so not all of it need apply to this organism.
Class: Metabolism > Carbohydrate metabolism

[Reactions]
* Acetoacetyl-CoA + Acetyl-CoA => (S)-3-Hydroxy-3-methylglutaryl-CoA. (S)-3-Hydroxy-3-methylglutaryl-CoA + CoA <=> Acetyl-CoA + H2O + Acetoacetyl-CoA (R01978, EC 2.3.3.10). Catalysed by hydroxymethylglutaryl-CoA synthase: P3T75_05190.
* L-Glutamate => 4-Aminobutanoate. L-Glutamate <=> 4-Aminobutanoate + CO2 (R00261, EC 4.1.1.15). Catalysed by glutamate decarboxylase: P3T75_11605.
* Pyruvate => Acetyl-CoA. Acetyl-CoA + Formate <=> CoA + Pyruvate (R00212, EC 2.3.1.54). Catalysed by formate C-acetyltransferase: pflB (P3T75_09795), pflB (P3T75_05495).
* Pyruvate => (S)-2-Acetolactate. (S)-2-Acetolactate + CO2 <=> 2 Pyruvate (R00226, EC 2.2.1.6). Catalysed by acetolactate synthase I/II/III large subunit: ilvB (P3T75_08070), alsS (P3T75_06540); acetolactate synthase I/III small subunit: ilvN (P3T75_08065).
* (S)-2-Acetolactate => (R)-Acetoin. (S)-2-Acetolactate <=> (R)-Acetoin + CO2 (R02948, EC 4.1.1.5). Catalysed by acetolactate decarboxylase: budA (P3T75_06545).
* Pyruvate => Acetyl-CoA. 2 Reduced ferredoxin + Acetyl-CoA + CO2 + 2 H+ <=> 2 Oxidized ferredoxin + Pyruvate + CoA (R01196, EC 1.2.7.1). Catalysed by pyruvate-ferredoxin/flavodoxin oxidoreductase: nifJ (P3T75_07385).
* Butanal => Butanoyl-CoA. Butanal + CoA + NAD+ <=> Butanoyl-CoA + NADH + H+ (R01172, EC 1.2.1.10). Catalysed by acetaldehyde dehydrogenase / alcohol dehydrogenase: adhE (P3T75_02290).
* (R)-3-Hydroxybutanoyl-CoA <=> Crotonoyl-CoA. (R)-3-Hydroxybutanoyl-CoA <=> Crotonoyl-CoA + H2O (R03027, EC 4.2.1.55). Catalysed by 3-hydroxybutyryl-CoA dehydratase: P3T75_05935.
* Glutaconyl-1-CoA => Crotonoyl-CoA. Glutaconyl-1-CoA <=> Crotonoyl-CoA + CO2 (R03028, EC 1.3.8.6, 7.2.4.5). Catalysed by carboxybiotin decarboxylase: P3T75_01645, P3T75_05625; glutaconyl-CoA/methylmalonyl-CoA decarboxylase subunit gamma: P3T75_01640, P3T75_02055.

[Compounds on the reference map, across all species]
Pyruvate; Acetyl-CoA; L-Glutamate; 2-Oxoglutarate; Succinate; Succinyl-CoA; Fumarate; Methanol; Butanoyl-CoA; Acetoacetate; Acetone; Succinate semialdehyde; Butanoic acid; Acetoacetyl-CoA; 4-Aminobutanoate; (S)-3-Hydroxy-3-methylglutaryl-CoA; (R)-Malate; Diacetyl; (R)-Acetoin; Crotonoyl-CoA; 4-Hydroxybutanoic acid; (R)-3-Hydroxybutanoate; (S)-3-Hydroxybutanoyl-CoA; Maleic acid; Butanal; (S)-Acetoin; Propan-2-ol; Vinylacetyl-CoA; Glutaconyl-1-CoA; Butanoylphosphate; 2-Hydroxyglutarate; (R,R)-Butane-2,3-diol; (S,S)-Butane-2,3-diol; 2-Hydroxyglutaryl-CoA; (R)-3-Hydroxybutanoyl-CoA; (R)-3-((R)-3-Hydroxybutanoyloxy)butanoate; (S)-2-Acetolactate; 1-Butanol; Poly-beta-hydroxybutyrate; 3-Butynoate; 3-Butyn-1-al; 3-Butyn-1-ol; 4-Hydroxybutyryl-CoA; Methyl acetate; meso-2,3-Butanediol; Propane; Butane

[Related pathways]
* Glycolysis / Gluconeogenesis; Citrate cycle (TCA cycle); Alanine, aspartate and glutamate metabolism; Arginine and proline metabolism; Pyruvate metabolism; Vitamin B6 metabolism
